# Aminoacyl-tRNA biosynthesis - Pradoshia sp. D12
KEGG pathway prd00970
Organism: Pradoshia sp. D12 (Prokaryotes > Bacteria > Bacilli > Pradoshia)
Projected from a reference pathway through KEGG orthologs, so not all of it need apply to this organism.
Class: Genetic Information Processing > Translation

Reactions
- L-Asparaginyl-tRNA(Asn) => L-Aspartyl-tRNA(Asn). L-Asparaginyl-tRNA(Asn) + L-Glutamate + Orthophosphate + ADP <=> L-Aspartyl-tRNA(Asn) + L-Glutamine + ATP + H2O (R04212, EC 6.3.5.6). Catalysed by aspartyl-tRNA(Asn)/glutamyl-tRNA(Gln) amidotransferase subunit A: gatA (F7984_01955); aspartyl-tRNA(Asn)/glutamyl-tRNA(Gln) amidotransferase subunit B: gatB (F7984_01960); aspartyl-tRNA(Asn)/glutamyl-tRNA(Gln) amidotransferase subunit C: gatC (F7984_01950).
- L-Glutamate => L-Glutamyl-tRNA(Gln). ATP + L-Glutamate + tRNA(Gln) <=> AMP + Diphosphate + L-Glutamyl-tRNA(Gln) (R03651, EC 6.1.1.24). Catalysed by nondiscriminating glutamyl-tRNA synthetase: F7984_00525.
- Glutaminyl-tRNA => L-Glutamyl-tRNA(Gln). Glutaminyl-tRNA + L-Glutamate + Orthophosphate + ADP <=> L-Glutamyl-tRNA(Gln) + L-Glutamine + ATP + H2O (R03905, EC 6.3.5.7). Catalysed by aspartyl-tRNA(Asn)/glutamyl-tRNA(Gln) amidotransferase subunit A: gatA; aspartyl-tRNA(Asn)/glutamyl-tRNA(Gln) amidotransferase subunit B: gatB; aspartyl-tRNA(Asn)/glutamyl-tRNA(Gln) amidotransferase subunit C: gatC.
- L-Glutamate => L-Glutamyl-tRNA(Glu). tRNA(Glu) + L-Glutamate + ATP <=> L-Glutamyl-tRNA(Glu) + Diphosphate + AMP (R05578, EC 6.1.1.24). Catalysed by nondiscriminating glutamyl-tRNA synthetase: F7984_00525.

Other genes on the map
- F7984_00050: tRNA-Ala [K14218]
- F7984_00140: tRNA-Ala [K14218]
- F7984_00470: tRNA-Ala [K14218]
- F7984_08600: tRNA-Ala [K14218]
- F7984_15850: tRNA-Ala [K14218]
- F7984_15920: tRNA-Ala [K14218]
- F7984_00460: tRNA-Arg [K14219]
- F7984_01365: tRNA-Arg [K14219]
- F7984_08590: tRNA-Arg [K14219]
- F7984_10035: tRNA-Arg [K14219]
- F7984_10750: tRNA-Arg [K14219]
- F7984_14830: tRNA-Arg [K14219]
- F7984_15860: tRNA-Arg [K14219]
- F7984_17030: tRNA-Arg [K14219]
- F7984_00880: tRNA-Asn [K14220]
- F7984_03155: tRNA-Asn [K14220]
- F7984_08650: tRNA-Asn [K14220]
- F7984_15800: tRNA-Asn [K14220]
- F7984_01340: tRNA-Asp [K14221]
- F7984_03180: tRNA-Asp [K14221]
- F7984_08620: tRNA-Asp [K14221]
- F7984_15825: tRNA-Asp [K14221]
- F7984_03220: tRNA-Cys [K14222]
- F7984_00910: tRNA-Gln [K14223]
- F7984_01345: tRNA-Gln [K14223]
- F7984_03210: tRNA-Gln [K14223]
- F7984_00335: tRNA-Glu [K14224]
- F7984_00890: tRNA-Glu [K14224]
- F7984_01330: tRNA-Glu [K14224]
- F7984_03165: tRNA-Glu [K14224]
- F7984_08655: tRNA-Glu [K14224]
- F7984_15790: tRNA-Glu [K14224]
- F7984_00450: tRNA-Gly [K14225]
- F7984_00920: tRNA-Gly [K14225]
- F7984_01375: tRNA-Gly [K14225]
- F7984_03215: tRNA-Gly [K14225]
- F7984_03370: tRNA-Gly [K14225]
- F7984_08580: tRNA-Gly [K14225]
- F7984_08645: tRNA-Gly [K14225]
- F7984_15810: tRNA-Gly [K14225]
- F7984_15870: tRNA-Gly [K14225]
- F7984_03205: tRNA-His [K14226]
- F7984_15815: tRNA-His [K14226]
- F7984_00045: tRNA-Ile [K14227]
- F7984_00135: tRNA-Ile [K14227]
- F7984_15805: tRNA-Ile [K14227]
- F7984_00455: tRNA-Leu [K14228]
- F7984_01355: tRNA-Leu [K14228]
- F7984_01360: tRNA-Leu [K14228]
- F7984_03225: tRNA-Leu [K14228]
- F7984_08575: tRNA-Leu [K14228]
- F7984_08585: tRNA-Leu [K14228]
- F7984_15865: tRNA-Leu [K14228]
- F7984_15875: tRNA-Leu [K14228]
- F7984_00445: tRNA-Lys [K14229]
- F7984_00915: tRNA-Lys [K14229]
- F7984_01350: tRNA-Lys [K14229]
- F7984_15880: tRNA-Lys [K14229]
- F7984_00340: tRNA-Met [K14230]
- F7984_01335: tRNA-Met [K14230]
- F7984_03175: tRNA-Met [K14230]
- F7984_08605: tRNA-Met [K14230]
- F7984_08615: tRNA-Met [K14230]
- F7984_15830: tRNA-Met [K14230]
- F7984_15840: tRNA-Ile [K14230]
- F7984_15845: tRNA-Met [K14230]
- F7984_03185: tRNA-Phe [K14231]
- F7984_08625: tRNA-Phe [K14231]
- F7984_15820: tRNA-Phe [K14231]
- F7984_00465: tRNA-Pro [K14232]
- F7984_01370: tRNA-Pro [K14232]
- F7984_08595: tRNA-Pro [K14232]
- F7984_15855: tRNA-Pro [K14232]
- F7984_03160: tRNA-Ser [K14233]
- F7984_08610: tRNA-Ser [K14233]
- F7984_15795: tRNA-Ser [K14233]
- F7984_15835: tRNA-Ser [K14233]
- F7984_00885: tRNA-Thr [K14234]
- F7984_00900: tRNA-Thr [K14234]
- F7984_03190: tRNA-Thr [K14234]
- F7984_08630: tRNA-Thr [K14234]
- F7984_15885: tRNA-Thr [K14234]
- F7984_03200: tRNA-Trp [K14235]
- F7984_08640: tRNA-Trp [K14235]
- F7984_00905: tRNA-Tyr [K14236]
- F7984_03195: tRNA-Tyr [K14236]
- F7984_08635: tRNA-Tyr [K14236]
- F7984_00440: tRNA-Val [K14237]
- F7984_00895: tRNA-Val [K14237]
- F7984_03170: tRNA-Val [K14237]
- F7984_05405: tRNA-Val [K14237]
- F7984_15890: tRNA-Val [K14237]
